MapMan bin: RNA processing > RNA surveillance > exosome complex > EXO9 core complex
Species: Durio zibethinus
Database: MapMan bin assignment (PLAZA 5.0)
Identifier: 16.4.1.1
Parent bin: RNA processing > RNA surveillance > exosome complex
Child terms with annotated genes: RNA processing > RNA surveillance > exosome complex > EXO9 core complex > component RRP41 (1); RNA processing > RNA surveillance > exosome complex > EXO9 core complex > component RRP42 (1); RNA processing > RNA surveillance > exosome complex > EXO9 core complex > component RRP43 (1); RNA processing > RNA surveillance > exosome complex > EXO9 core complex > component RRP45 (2); RNA processing > RNA surveillance > exosome complex > EXO9 core complex > component RRP46 (2); RNA processing > RNA surveillance > exosome complex > EXO9 core complex > component RRP4 (2); RNA processing > RNA surveillance > exosome complex > EXO9 core complex > component CSL4 (1); RNA processing > RNA surveillance > exosome complex > EXO9 core complex > component MTR3/RRP41L (1)

RNA processing > RNA surveillance > exosome complex > EXO9 core complex > component RRP41 (1):
- Duzib138G1937

RNA processing > RNA surveillance > exosome complex > EXO9 core complex > component RRP42 (1):
- Duzib114G0194

RNA processing > RNA surveillance > exosome complex > EXO9 core complex > component RRP43 (1):
- Duzib093G1767

RNA processing > RNA surveillance > exosome complex > EXO9 core complex > component RRP45 (2):
Duzib128G0888, Duzib168G2218

RNA processing > RNA surveillance > exosome complex > EXO9 core complex > component RRP46 (2):
Duzib168G0626, Duzib150G1530

RNA processing > RNA surveillance > exosome complex > EXO9 core complex > component RRP4 (2):
Duzib264G0721, Duzib147G0102

RNA processing > RNA surveillance > exosome complex > EXO9 core complex > component CSL4 (1):
Duzib177G0863

RNA processing > RNA surveillance > exosome complex > EXO9 core complex > component MTR3/RRP41L (1):
Duzib168G1383
